A KEGG organism pathway
Organism: Kocuria marina subsp. indica (Prokaryotes > Bacteria > Actinomycetota > Kocuria)
Projected from a reference pathway through KEGG orthologs, so not all of it need apply to this organism.
Only part of this genome's gene assignments is listed here.

Reaction sequence 1 (genes listed for only part of it)
(1) D-Glyceraldehyde 3-phosphate + Pyruvate <=> 1-Deoxy-D-xylulose 5-phosphate. Pyruvate + D-Glyceraldehyde 3-phosphate <=> 1-Deoxy-D-xylulose 5-phosphate + CO2 (R05636, EC 2.2.1.7). Catalysed by 1-deoxy-D-xylulose-5-phosphate synthase: dxs (KocCE7_07430).
(2) 1-Deoxy-D-xylulose 5-phosphate => 2-C-Methyl-D-erythritol 4-phosphate. 2-C-Methyl-D-erythritol 4-phosphate + NADP+ <=> 1-Deoxy-D-xylulose 5-phosphate + NADPH + H+ (R05688, EC 1.1.1.267). Catalysed by 1-deoxy-D-xylulose-5-phosphate reductoisomerase: KocCE7_08760.
(3) 2-C-Methyl-D-erythritol 4-phosphate => 4-(Cytidine 5'-diphospho)-2-C-methyl-D-erythritol. 2-C-Methyl-D-erythritol 4-phosphate + CTP <=> 4-(Cytidine 5'-diphospho)-2-C-methyl-D-erythritol + Diphosphate (R05633, EC 2.7.7.60). Catalysed by 2-C-methyl-D-erythritol 4-phosphate cytidylyltransferase: KocCE7_10040.
(4) 4-(Cytidine 5'-diphospho)-2-C-methyl-D-erythritol => 2-Phospho-4-(cytidine 5'-diphospho)-2-C-methyl-D-erythritol. 4-(Cytidine 5'-diphospho)-2-C-methyl-D-erythritol + ATP <=> 2-Phospho-4-(cytidine 5'-diphospho)-2-C-methyl-D-erythritol + ADP (R05634, EC 2.7.1.148). Catalysed by 4-diphosphocytidyl-2-C-methyl-D-erythritol kinase: KocCE7_09265.
(5) 2-Phospho-4-(cytidine 5'-diphospho)-2-C-methyl-D-erythritol => 2-C-Methyl-D-erythritol 2,4-cyclodiphosphate. 2-Phospho-4-(cytidine 5'-diphospho)-2-C-methyl-D-erythritol <=> 2-C-Methyl-D-erythritol 2,4-cyclodiphosphate + CMP (R05637, EC 4.6.1.12). Catalysed by 2-C-methyl-D-erythritol 2,4-cyclodiphosphate synthase: KocCE7_10035.
(6) 2-C-Methyl-D-erythritol 2,4-cyclodiphosphate => 1-Hydroxy-2-methyl-2-butenyl 4-diphosphate. 2-C-Methyl-D-erythritol 2,4-cyclodiphosphate + 2 Reduced ferredoxin <=> 1-Hydroxy-2-methyl-2-butenyl 4-diphosphate + H2O + 2 Oxidized ferredoxin (R08689, EC 1.17.7.1). Catalysed by (E)-4-hydroxy-3-methylbut-2-enyl-diphosphate synthase: KocCE7_08740. Alternatively: 1-Hydroxy-2-methyl-2-butenyl 4-diphosphate + H2O + Oxidized flavodoxin <=> 2-C-Methyl-D-erythritol 2,4-cyclodiphosphate + Reduced flavodoxin (R10859, EC 1.17.7.3). Catalysed by (E)-4-hydroxy-3-methylbut-2-enyl-diphosphate synthase: KocCE7_08740.
(7) 1-Hydroxy-2-methyl-2-butenyl 4-diphosphate => Isopentenyl diphosphate. 1-Hydroxy-2-methyl-2-butenyl 4-diphosphate + 2 Reduced ferredoxin + 2 H+ <=> Isopentenyl diphosphate + 2 Oxidized ferredoxin + H2O (R05884, EC 1.17.7.4). Catalysed by 4-hydroxy-3-methylbut-2-en-1-yl diphosphate reductase: KocCE7_03655.
(8) Isopentenyl diphosphate <=> Dimethylallyl diphosphate. Reaction R01123.

Reaction sequence 2
(1) Dimethylallyl diphosphate + Isopentenyl diphosphate => Geranyl diphosphate. Dimethylallyl diphosphate + Isopentenyl diphosphate <=> Diphosphate + Geranyl diphosphate (R01658, EC 2.5.1.1). Catalysed by geranylgeranyl diphosphate synthase, type I: KocCE7_07860, KocCE7_11315.
(2) Geranyl diphosphate + Isopentenyl diphosphate => trans,trans-Farnesyl diphosphate. Geranyl diphosphate + Isopentenyl diphosphate <=> Diphosphate + trans,trans-Farnesyl diphosphate (R02003, EC 2.5.1.10). Catalysed by geranylgeranyl diphosphate synthase, type I: KocCE7_07860, KocCE7_11315.
(3) trans,trans-Farnesyl diphosphate + Isopentenyl diphosphate => Geranylgeranyl diphosphate. trans,trans-Farnesyl diphosphate + Isopentenyl diphosphate <=> Diphosphate + Geranylgeranyl diphosphate (R02061, EC 2.5.1.29). Catalysed by geranylgeranyl diphosphate synthase, type I: KocCE7_07860, KocCE7_11315.

Further reactions
* Acetyl-CoA <=> Acetoacetyl-CoA. 2 Acetyl-CoA <=> CoA + Acetoacetyl-CoA (R00238, EC 2.3.1.9). Catalysed by acetyl-CoA C-acetyltransferase: KocCE7_01050, KocCE7_09040.
* Geranyl diphosphate + Isopentenyl diphosphate => 2-cis,6-trans-Farnesyl diphosphate. Geranyl diphosphate + Isopentenyl diphosphate <=> 2-cis,6-trans-Farnesyl diphosphate + Diphosphate (R08528, EC 2.5.1.68). Catalysed by short-chain Z-isoprenyl diphosphate synthase: KocCE7_09420.
* 1-Hydroxy-2-methyl-2-butenyl 4-diphosphate => Dimethylallyl diphosphate. Dimethylallyl diphosphate + 2 Oxidized ferredoxin + H2O <=> 1-Hydroxy-2-methyl-2-butenyl 4-diphosphate + 2 Reduced ferredoxin + 2 H+ (R08210, EC 1.17.7.4). Catalysed by 4-hydroxy-3-methylbut-2-en-1-yl diphosphate reductase: KocCE7_03655.
* trans,trans-Farnesyl diphosphate => di-trans,poly-cis-Undecaprenyl diphosphate. trans,trans-Farnesyl diphosphate + 8 Isopentenyl diphosphate <=> di-trans,poly-cis-Undecaprenyl diphosphate + 8 Diphosphate (R06447, EC 2.5.1.31). Catalysed by undecaprenyl diphosphate synthase: KocCE7_06655.

This pathway is Terpenoid backbone biosynthesis - Kocuria marina subsp. indica.
KEGG pathway kii00900
Class: Metabolism > Metabolism of terpenoids and polyketides
